Pathway: Inositol phosphate metabolism - Klebsiella oxytoca KONIH1
KEGG pathway kok00562
Organism: Klebsiella oxytoca KONIH1 (Prokaryotes > Bacteria > Enterobacteria > Klebsiella)
The steps and any description are KEGG's general ones. This genome's genes are matched to them by orthology.
Class: Metabolism > Carbohydrate metabolism

Reactions:
  1D-myo-Inositol 3-phosphate => myo-Inositol. 1D-myo-Inositol 3-phosphate + H2O <=> myo-Inositol + Orthophosphate (R01187, EC 3.1.3.25). Catalysed by myo-inositol-1(or 4)-monophosphatase: KONIH1_07980, KONIH1_21615.
  Inositol 1-phosphate => myo-Inositol. Inositol 1-phosphate + H2O <=> myo-Inositol + Orthophosphate (R01185, EC 3.1.3.25). Catalysed by myo-inositol-1(or 4)-monophosphatase: KONIH1_07980, KONIH1_21615.
  myo-Inositol <=> 2,4,6/3,5-Pentahydroxycyclohexanone. myo-Inositol + NAD+ <=> 2,4,6/3,5-Pentahydroxycyclohexanone + NADH + H+ (R01183, EC 1.1.1.18). Catalysed by myo-inositol 2-dehydrogenase / D-chiro-inositol 1-dehydrogenase: KONIH1_19170, KONIH1_03030, KONIH1_07250.
  2,4,6/3,5-Pentahydroxycyclohexanone <=> 3D-3,5/4-Trihydroxycyclohexane-1,2-dione. 2,4,6/3,5-Pentahydroxycyclohexanone <=> 3D-3,5/4-Trihydroxycyclohexane-1,2-dione + H2O (R02782, EC 4.2.1.44). Catalysed by inosose dehydratase: KONIH1_03040, KONIH1_14440.
  3D-3,5/4-Trihydroxycyclohexane-1,2-dione => 5-Deoxy-D-glucuronate. 3D-3,5/4-Trihydroxycyclohexane-1,2-dione + H2O <=> 5-Deoxy-D-glucuronate (R08603, EC 3.7.1.22). Catalysed by 3D-(3,5/4)-trihydroxycyclohexane-1,2-dione acylhydrolase (decyclizing): KONIH1_03025.
  5-Deoxy-D-glucuronate <=> 2-Deoxy-5-keto-D-gluconic acid (R08503, EC 5.3.1.30). Catalysed by 5-deoxy-glucuronate isomerase: KONIH1_03010.
  2-Deoxy-5-keto-D-gluconic acid => 2-Deoxy-5-keto-D-gluconic acid 6-phosphate. 2-Deoxy-5-keto-D-gluconic acid + ATP <=> 2-Deoxy-5-keto-D-gluconic acid 6-phosphate + ADP (R05661, EC 2.7.1.92). Catalysed by 5-dehydro-2-deoxygluconokinase: KONIH1_03020.
  3-Oxopropanoate => Acetyl-CoA. 3-Oxopropanoate + CoA + NAD+ <=> Acetyl-CoA + CO2 + NADH + H+ (R00705, EC 1.2.1.18, 1.2.1.27). Catalysed by malonate-semialdehyde dehydrogenase (acetylating) / methylmalonate-semialdehyde dehydrogenase: KONIH1_02780, KONIH1_03005.
  3-Oxopropanoate => Acetyl-CoA. 3-Oxopropanoate + CoA + NADP+ <=> Acetyl-CoA + CO2 + NADPH + H+ (R00706, EC 1.2.1.18). Catalysed by malonate-semialdehyde dehydrogenase (acetylating) / methylmalonate-semialdehyde dehydrogenase: KONIH1_02780, KONIH1_03005.
  Glycerone phosphate => D-Glyceraldehyde 3-phosphate. D-Glyceraldehyde 3-phosphate <=> Glycerone phosphate (R01015, EC 5.3.1.1). Catalysed by triosephosphate isomerase (TIM): KONIH1_28575.
  myo-Inositol 4-phosphate => myo-Inositol. myo-Inositol 4-phosphate + H2O <=> myo-Inositol + Orthophosphate (R01186, EC 3.1.3.25). Catalysed by myo-inositol-1(or 4)-monophosphatase: KONIH1_07980, KONIH1_21615.
  Phytic acid => Inositol 1,2,3,5,6-pentakisphosphate. Phytic acid + H2O <=> Inositol 1,2,3,5,6-pentakisphosphate + Orthophosphate (R03372, EC 3.1.3.26). Catalysed by 4-phytase / acid phosphatase: KONIH1_07970.
  1D-chiro-Inositol <=> 1-Keto-D-chiro-inositol. 1D-chiro-Inositol + NAD+ <=> 1-Keto-D-chiro-inositol + NADH + H+ (R09951, EC 1.1.1.369). Catalysed by myo-inositol 2-dehydrogenase / D-chiro-inositol 1-dehydrogenase: KONIH1_19170, KONIH1_03030, KONIH1_07250.
  1-Keto-D-chiro-inositol <=> 2,4,6/3,5-Pentahydroxycyclohexanone (R09952, EC 5.3.99.11). Catalysed by 2-keto-myo-inositol isomerase: KONIH1_03000.
